L-leucine biosynthesis in Aspergillus cristatus

Class: Amino-acid biosynthesis. Proteins placed by automatic annotation (unreviewed entries).

Sub-pathway: L-leucine from 3-methyl-2-oxobutanoate
Step 2 of 4: 3-isopropylmalate dehydratase (EC 4.2.1.33). Genes: SI65_08087 (A0A1E3B6J4)
  (2R,3S)-3-isopropylmalate = (2S)-2-isopropylmalate [RHEA:32287]
Step 3 of 4: 3-isopropylmalate dehydrogenase (EC 1.1.1.85). Genes: SI65_08300 (A0A1E3B673), SI65_00111 (A0A1E3BNH3)
  (2R,3S)-3-isopropylmalate + NAD(+) = 4-methyl-2-oxopentanoate + CO2 + NADH [RHEA:32271]
